Hydrogen sulfide biosynthesis in Phellinidium pouzarii

Class: Sulfur metabolism. Proteins placed by automatic annotation (unreviewed entries).

Sub-pathway: sulfite from sulfate
Step 1 of 3: sulfate adenylyltransferase (EC 2.7.7.4); adenylyl-sulfate kinase (EC 2.7.1.25). Genes: MET3 (EW145_g2801, A0A4S4LA12)
  sulfate + ATP + H(+) = adenosine 5'-phosphosulfate + diphosphate [RHEA:18133]
  adenosine 5'-phosphosulfate + ATP = 3'-phosphoadenylyl sulfate + ADP + H(+) [RHEA:24152]
Step 2 of 3: adenylyl-sulfate kinase (EC 2.7.1.25). Genes: EW145_g3453 (A0A4S4L7B6)
  adenosine 5'-phosphosulfate + ATP = 3'-phosphoadenylyl sulfate + ADP + H(+) [RHEA:24152]
